Organism: Chlamydomonas reinhardtii
Source: MapMan bin assignment (PLAZA 5.0)

Membrane V0 subcomplex (7):
CHLRE_11g467705v5, CHLRE_09g402500v5, CHLRE_03g176250v5, CHLRE_01g044050v5, CHLRE_12g529100v5, CHLRE_04g220350v5, CHLRE_06g257450v5

Peripheral V1 subcomplex (8):
- CHLRE_10g446550v5 (uncharacterized protein)
- CHLRE_06g250250v5 (uncharacterized protein)
- CHLRE_17g734500v5 (uncharacterized protein)
- CHLRE_01g027800v5 (uncharacterized protein)
- CHLRE_09g405050v5 (uncharacterized protein)
- CHLRE_11g468550v5 (uncharacterized protein)
- CHLRE_02g076350v5 (uncharacterized protein)
- CHLRE_10g461050v5 (uncharacterized protein)

Assembly factor (1):
- CHLRE_12g500600v5 (uncharacterized protein)

MapMan bin: Solute transport > primary active transport > V-type ATPase complex
Identifier: 24.1.1
Parent bin: Solute transport > primary active transport
Child terms with annotated genes: Solute transport > primary active transport > V-type ATPase complex > membrane V0 subcomplex (7); Solute transport > primary active transport > V-type ATPase complex > peripheral V1 subcomplex (8); Solute transport > primary active transport > V-type ATPase complex > assembly factor (VMA21) (1)
